Organism: Micromonospora kangleipakensis. Proteins placed by automatic annotation (unreviewed entries).

Sub-pathway: L-glutamate from L-proline
Step 1 of 2: proline dehydrogenase (EC 1.5.5.2). Genes: EV384_0180 (A0A4V6MGQ4)
  L-proline + a quinone = (S)-1-pyrroline-5-carboxylate + a quinol + H(+) [RHEA:23784]
Step 2 of 2: L-glutamate gamma-semialdehyde dehydrogenase (EC 1.2.1.88). Genes: EV384_1854 (A0A4Q8B8F8)
  L-glutamate 5-semialdehyde + NAD(+) + H2O = L-glutamate + NADH + 2 H(+) [RHEA:30235]

Pathway: L-proline degradation into L-glutamate (amino-acid degradation) in Micromonospora kangleipakensis.
